Organism: Pedobacter changchengzhani. Proteins placed by automatic annotation (unreviewed entries).

Sub-pathway: 7,8-dihydroneopterin triphosphate from GTP
Step 1 of 1: GTP cyclohydrolase I (EC 3.5.4.16). Genes: folE (EZJ43_09345, A0A4R5MKR5), folE (EZJ43_04370, A0A4R5MQ82)
  GTP + H2O = 7,8-dihydroneopterin 3'-triphosphate + formate + H(+) [RHEA:17473]

Pathway: 7,8-dihydroneopterin triphosphate biosynthesis (cofactor biosynthesis) in Pedobacter changchengzhani.
